A KEGG organism pathway
Organism: Leeuwenhoekiella obamensis FRT2
The steps and any description are KEGG's general ones. This genome's genes are matched to them by orthology.
Only part of this genome's gene assignments is listed here.

Reactions
(R)-Methylmalonyl-CoA <=> Succinyl-CoA (R00833, EC 5.4.99.2). Catalysed by methylmalonyl-CoA mutase: scpA (FRT2_07740).
Glycine => Ammonia. Glycine + Tetrahydrofolate + NAD+ <=> 5,10-Methylenetetrahydrofolate + Ammonia + CO2 + NADH + H+ (R01221, EC 1.4.1.27). Catalysed by dihydrolipoyl dehydrogenase: lpdA_1 (FRT2_14490), lpdA_2 (FRT2_15880); glycine cleavage system T protein (aminomethyltransferase): gcvT (FRT2_09440).
Acetate => Acetyl-CoA. ATP + Acetate + CoA <=> AMP + Diphosphate + Acetyl-CoA (R00235, EC 6.2.1.1). Catalysed by acetyl-CoA synthetase: acs (FRT2_28000).
N-Formylderivatives => Formate. 10-Formyltetrahydrofolate + H2O <=> Formate + Tetrahydrofolate (R00944, EC 3.5.1.10). Catalysed by formyltetrahydrofolate deformylase: purU (FRT2_21690).

Name of this pathway: Glyoxylate and dicarboxylate metabolism - Leeuwenhoekiella obamensis FRT2
KEGG pathway lom00630
Class: Metabolism > Carbohydrate metabolism
